One carbon pool by folate in uncultured Gardnerella sp.
Subsystem of 293424.4 (emmamglass/bacterialvaginosis_interactions), a genome-scale metabolic model of uncultured Gardnerella sp.. It holds 11 reactions and 7 genes.
The model file names no subsystems; reactions are grouped by the subsystem or pathway that their identifiers have in BiGG, VMH, KEGG or MetaCyc, so a group may be only a fragment of its pathway.
The model names genes by KEGG entries, such as thep:DYI95_004580. These are probably homologs, not this organism's own genes.

1. 10-Formyltetrahydrofolate:L-methionyl-tRNA N-formyltransferase, EC 2.1.2.9
   10-Formyltetrahydrofolate + L-Methionyl-tRNA <-> Tetrahydrofolate + N-Formylmethionyl-tRNA + H+  (cytosol)
   Genes: thep:DYI95_004580 or thef:E1B22_08265 or gva:HMPREF0424_0899

2. Formate--Tetrahydrofolate Ligase, EC 6.3.4.3
   ATP + Formate + Tetrahydrofolate <-> ADP + Phosphate + 10-Formyltetrahydrofolate  (cytosol)
   Genes: gvg:HMPREF0421_20275

3. Methenyltetrahydrofolate Cyclohydrolase, EC 3.5.4.9
   H+ + 10-Formyltetrahydrofolate <-> 5-10-Methenyltetrahydrofolate + H2O  (cytosol)
   Genes: gvg:HMPREF0421_20985

4. Methylenetetrahydrofolate Dehydrogenase (Nadp+), EC 1.5.1.5
   NADPH + 5-10-Methenyltetrahydrofolate <-> NADP + 5-10-Methylenetetrahydrofolate  (cytosol)
   Genes: gvg:HMPREF0421_20985

5. N2-Formyl-N1-(5-phospho-D-ribosyl)glycinamide formyltransferase, EC 2.1.2.2
   2 H+ + Tetrahydrofolate + N-Formyl-GAR <-> H2O + 5-10-Methenyltetrahydrofolate + GAR  (cytosol)
   Genes: gva:HMPREF0424_1029

6. 5,6,7,8-Tetrahydrofolate:Nadp+ Oxidoreductase, EC 1.5.1.3
   Folate + 2 NADPH + 2 H+ <-> 2 NADP + Tetrahydrofolate  (cytosol)
   Genes: gvg:HMPREF0421_20548

7. 5,6,7,8-tetrahydrofolate:NADP+ oxidoreductase, EC 1.5.1.3
   NADP + Tetrahydrofolate <-> NADPH + H+ + Dihydrofolate  (cytosol)
   Genes: gvg:HMPREF0421_20548

8. Dihydrofolate:NAD+ oxidoreductase, EC 1.5.1.3
   NAD + Dihydrofolate <-> NADH + H+ + Folate  (cytosol)
   Genes: gvg:HMPREF0421_20548

9. 5,6,7,8-Tetrahydrofolate:NAD+ oxidoreductase, EC 1.5.1.3
   2 NAD + Tetrahydrofolate <-> 2 NADH + 2 H+ + Folate  (cytosol)
   Genes: gvg:HMPREF0421_20548

10. Dihydrofolate:NADP+ oxidoreductase, EC 1.5.1.3
   NADP + Dihydrofolate <-> NADPH + H+ + Folate  (cytosol)
   Genes: gvg:HMPREF0421_20548

11. 5,6,7,8-Tetrahydrofolate:NAD+ oxidoreductase, EC 1.5.1.3
   NADH + H+ + Dihydrofolate <-> NAD + Tetrahydrofolate  (cytosol)
   Genes: gvg:HMPREF0421_20548